Arginine biosynthesis in Paraphotobacterium marinum NSCS20N07D

Genome GCF_002216855.1 (Gammaproteobacteria); 10 of 12 orthologous groups present.

- ArgA, N-acetylglutamate synthase (COG1246; EC 2.3.1.1): CF386_RS07615 (WP_089073835.1, 165 aa), CF386_RS07630 (WP_089073838.1, 142 aa), CF386_RS08335 (WP_089073975.1, 620 aa), CF386_RS08605 (WP_089074029.1, 141 aa), CF386_RS08770 (WP_089074060.1, 159 aa), CF386_RS09615 (WP_089074221.1, 154 aa)
- ArgB, N-acetylglutamate kinase (COG0548; EC 2.7.2.8): CF386_RS08320 (WP_089073972.1, 262 aa)
- ArgC, N-acetyl-gamma-glutamylphosphate reductase (COG0002; EC 1.2.1.38): CF386_RS08315 (WP_089073971.1, 335 aa)
- ArgD, Acetylornithine aminotransferase (COG0160; EC 2.6.1.11): CF386_RS00315 (WP_089072553.1, 959 aa)
- ArgD, Acetylornithine aminotransferase (COG4992; EC 2.6.1.11;EC 2.6.1.17): CF386_RS02620 (WP_089072928.1, 404 aa)
- ArgE, Acetylornithine deacetylase (COG0624; EC 3.5.1.16): CF386_RS00270 (WP_089072545.1, 362 aa), CF386_RS08310 (WP_089073970.1, 382 aa)
- CarB, Carbamoylphosphate synthase large subunit (COG0458; EC 6.3.5.5): CF386_RS04770 (WP_089073275.1, 1071 aa)
- ArgF, Ornithine carbamoyltransferase (COG0078; EC 2.1.3.3): CF386_RS08325 (WP_089073973.1, 303 aa)
- ArgG, Argininosuccinate synthase (COG0137; EC 6.3.4.5): CF386_RS08330 (WP_225971816.1, 404 aa)
- ArgH, Argininosuccinate lyase (COG0165; EC 4.3.2.1): CF386_RS08335 (WP_089073975.1, 620 aa)
Not found in this genome: ArgJ (COG1364), CarA (COG0505)
